Pathway: Valine, leucine and isoleucine biosynthesis - Brachyspira intermedia
KEGG pathway bip00290
Organism: Brachyspira intermedia (Prokaryotes > Bacteria > Spirochaetota > Brachyspira)
Projected from a reference pathway through KEGG orthologs, so not all of it need apply to this organism.
Class: Metabolism > Amino acid metabolism

## Leucine biosynthesis, 2-oxoisovalerate => 2-oxoisocaproate (module M00432, complete in this genome)
(1) 3-Methyl-2-oxobutanoic acid + Acetyl-CoA => alpha-Isopropylmalate. alpha-Isopropylmalate + CoA <=> Acetyl-CoA + 3-Methyl-2-oxobutanoic acid + H2O (R01213, EC 2.3.3.13). Catalysed by 2-isopropylmalate synthase: leuA (Bint_2077).
(2) alpha-Isopropylmalate <=> (2R,3S)-3-Isopropylmalate. alpha-Isopropylmalate <=> 2-Isopropylmaleate + H2O (R03968, EC 4.2.1.33). Catalysed by 3-isopropylmalate/(R)-2-methylmalate dehydratase large subunit: leuC (Bint_2075); 3-isopropylmalate/(R)-2-methylmalate dehydratase small subunit: leuD (Bint_2074). Then: (2R,3S)-3-Isopropylmalate <=> 2-Isopropylmaleate + H2O (R04001, EC 4.2.1.33). Catalysed by 3-isopropylmalate/(R)-2-methylmalate dehydratase large subunit: leuC; 3-isopropylmalate/(R)-2-methylmalate dehydratase small subunit: leuD.
(3) (2R,3S)-3-Isopropylmalate => 4-Methyl-2-oxopentanoate. (2R,3S)-3-Isopropylmalate + NAD+ <=> (2S)-2-Isopropyl-3-oxosuccinate + NADH + H+ (R04426, EC 1.1.1.85). Catalysed by 3-isopropylmalate dehydrogenase: leuB (Bint_2073). Then: 4-Methyl-2-oxopentanoate + CO2 <=> (2S)-2-Isopropyl-3-oxosuccinate (R01652). Non-enzymatic.

## Valine/isoleucine biosynthesis, pyruvate => valine / 2-oxobutanoate => isoleucine (module M00019, partly present)
(1) Pyruvate => (S)-2-Acetolactate. (S)-2-Acetolactate + CO2 <=> 2 Pyruvate (R00226, EC 2.2.1.6). Catalysed by acetolactate synthase I/II/III large subunit: Bint_2080, Bint_1447; acetolactate synthase I/III small subunit: Bint_2079.
(2) (S)-2-Acetolactate <=> 3-Hydroxy-3-methyl-2-oxobutanoic acid (R05071, EC 1.1.1.86). Catalysed by ketol-acid reductoisomerase: ilvC (Bint_2078).
(3) 3-Hydroxy-3-methyl-2-oxobutanoic acid <=> (R)-2,3-Dihydroxy-3-methylbutanoate. (R)-2,3-Dihydroxy-3-methylbutanoate + NADP+ <=> 3-Hydroxy-3-methyl-2-oxobutanoic acid + NADPH + H+ (R04440, EC 1.1.1.86). Catalysed by ketol-acid reductoisomerase: ilvC.
* Alternative to steps 2-3: (S)-2-Acetolactate => (R)-2,3-Dihydroxy-3-methylbutanoate. (R)-2,3-Dihydroxy-3-methylbutanoate + NADP+ <=> (S)-2-Acetolactate + NADPH + H+ (R04439, EC 1.1.1.86). Catalysed by ketol-acid reductoisomerase: ilvC.
(4) (R)-2,3-Dihydroxy-3-methylbutanoate => 3-Methyl-2-oxobutanoic acid. (R)-2,3-Dihydroxy-3-methylbutanoate <=> 3-Methyl-2-oxobutanoic acid + H2O (R04441, EC 4.2.1.9). Catalysed by dihydroxy-acid dehydratase: livD (Bint_1862).
(5) 3-Methyl-2-oxobutanoic acid => L-Valine. Reaction R01214. No gene is listed for this step.
(6) New starting compound: 2-Oxobutanoate => (S)-2-Aceto-2-hydroxybutanoate. Pyruvate + 2-Oxobutanoate <=> (S)-2-Aceto-2-hydroxybutanoate + CO2 (R08648, EC 2.2.1.6). Catalysed by acetolactate synthase I/II/III large subunit: Bint_2080, Bint_1447; acetolactate synthase I/III small subunit: Bint_2079.
(7) (S)-2-Aceto-2-hydroxybutanoate <=> (R)-3-Hydroxy-3-methyl-2-oxopentanoate (R05069, EC 1.1.1.86). Catalysed by ketol-acid reductoisomerase: ilvC.
(8) (R)-3-Hydroxy-3-methyl-2-oxopentanoate <=> (R)-2,3-Dihydroxy-3-methylpentanoate. (R)-2,3-Dihydroxy-3-methylpentanoate + NADP+ <=> (R)-3-Hydroxy-3-methyl-2-oxopentanoate + NADPH + H+ (R05068, EC 1.1.1.86). Catalysed by ketol-acid reductoisomerase: ilvC.
(9) (R)-2,3-Dihydroxy-3-methylpentanoate => (S)-3-Methyl-2-oxopentanoic acid. (R)-2,3-Dihydroxy-3-methylpentanoate <=> (S)-3-Methyl-2-oxopentanoic acid + H2O (R05070, EC 4.2.1.9). Catalysed by dihydroxy-acid dehydratase: livD.
(10) (S)-3-Methyl-2-oxopentanoic acid => L-Isoleucine. Reaction R02199. No gene is listed for this step.

## Isoleucine biosynthesis, pyruvate => 2-oxobutanoate (module M00535, partly present)
(1) Pyruvate => (R)-2-Methylmalate. Reaction R07399. No gene is listed for this step.
(2) (R)-2-Methylmalate => 2-Methylmaleate. (R)-2-Methylmalate <=> 2-Methylmaleate + H2O (R03896, EC 4.2.1.35). Catalysed by 3-isopropylmalate/(R)-2-methylmalate dehydratase large subunit: leuC; 3-isopropylmalate/(R)-2-methylmalate dehydratase small subunit: leuD.
(3) 2-Methylmaleate => D-erythro-3-Methylmalate. 2-Methylmaleate + H2O <=> D-erythro-3-Methylmalate (R03898, EC 4.2.1.35). Catalysed by 3-isopropylmalate/(R)-2-methylmalate dehydratase large subunit: leuC; 3-isopropylmalate/(R)-2-methylmalate dehydratase small subunit: leuD.
(4) D-erythro-3-Methylmalate => 2-Oxobutanoate. 2-Oxobutanoate + CO2 + NADH + H+ <=> D-erythro-3-Methylmalate + NAD+ (R00994, EC 1.1.1.85). Catalysed by 3-isopropylmalate dehydrogenase: leuB.

## Further reactions
* 3-Methyl-2-oxobutanoic acid => L-Valine. L-Valine + H2O + NAD+ <=> 3-Methyl-2-oxobutanoic acid + Ammonia + NADH + H+ (R01434, EC 1.4.1.9). Catalysed by leucine dehydrogenase: Bint_2325.
* (S)-3-Methyl-2-oxopentanoic acid => L-Isoleucine. L-Isoleucine + NAD+ + H2O <=> (S)-3-Methyl-2-oxopentanoic acid + Ammonia + NADH + H+ (R02196, EC 1.4.1.9). Catalysed by leucine dehydrogenase: Bint_2325.
* L-Leucine <=> 4-Methyl-2-oxopentanoate. L-Leucine + H2O + NAD+ <=> 4-Methyl-2-oxopentanoate + Ammonia + NADH + H+ (R01088, EC 1.4.1.9). Catalysed by leucine dehydrogenase: Bint_2325.

## Modules complete in this genome
* Leucine biosynthesis, 2-oxoisovalerate => 2-oxoisocaproate (M00432)
